Respiratory complex IV (terminal cytochrome c oxidase) in Volvox carteri

Organism: Volvox carteri. PlantSEED functional roles with their genes and reactions; genes were assigned by protein similarity to curated Arabidopsis enzymes.

Cytochrome c oxidase polypeptide I (EC 1.9.3.1)
  genes: Vocar20013813m, Vocar20000132m
  O2 [inside] + 4 H+ [inside] + 4 Cytochrome c2+ [inside] <=> 2 H2O [inside] + 4 H+ [outside] + 4 Cytochrome c3+ [inside]
Cytochrome c oxidase polypeptide II (EC 1.9.3.1)
  genes: Vocar20000677m, Vocar20009803m
  O2 [inside] + 4 H+ [inside] + 4 Cytochrome c2+ [inside] <=> 2 H2O [inside] + 4 H+ [outside] + 4 Cytochrome c3+ [inside]
Cytochrome c oxidase polypeptide III (EC 1.9.3.1)
  genes: Vocar20001989m
  O2 [inside] + 4 H+ [inside] + 4 Cytochrome c2+ [inside] <=> 2 H2O [inside] + 4 H+ [outside] + 4 Cytochrome c3+ [inside]
Cytochrome c oxidase subunit 6b
  genes: Vocar20002274m
  O2 [inside] + 4 H+ [inside] + 4 Cytochrome c2+ [inside] <=> 2 H2O [inside] + 4 H+ [outside] + 4 Cytochrome c3+ [inside]

Class: Energy